# Aminoacyl-tRNA biosynthesis - Halorussus vallis
KEGG pathway haxy00970
Organism: Halorussus vallis (Prokaryotes > Archaea > Methanobacteriota > Halorussus)
Derived from the reference map by orthology, which does not show that the pathway is active here.
Class: Genetic Information Processing > Translation

Reactions:
- L-Tyrosine => L-Tyrosyl-tRNA(Tyr). ATP + L-Tyrosine + tRNA(Tyr) <=> AMP + Diphosphate + L-Tyrosyl-tRNA(Tyr) (R02918, EC 6.1.1.1). Catalysed by tyrosyl-tRNA synthetase: NGM07_10230.
- L-Alanine => L-Alanyl-tRNA. ATP + L-Alanine + tRNA(Ala) <=> AMP + Diphosphate + L-Alanyl-tRNA (R03038, EC 6.1.1.7). Catalysed by alanyl-tRNA synthetase: NGM07_05950, alaS (NGM07_10625).
- L-Arginine => L-Arginyl-tRNA(Arg). ATP + L-Arginine + tRNA(Arg) <=> AMP + Diphosphate + L-Arginyl-tRNA(Arg) (R03646, EC 6.1.1.19). Catalysed by arginyl-tRNA synthetase: argS (NGM07_12925).
- L-Aspartate => L-Aspartyl-tRNA(Asn). ATP + L-Aspartate + tRNA(Asn) <=> AMP + Diphosphate + L-Aspartyl-tRNA(Asn) (R03647, EC 6.1.1.23). Catalysed by nondiscriminating aspartyl-tRNA synthetase: aspS (NGM07_16730).
- L-Asparaginyl-tRNA(Asn) => L-Aspartyl-tRNA(Asn). L-Asparaginyl-tRNA(Asn) + L-Glutamate + Orthophosphate + ADP <=> L-Aspartyl-tRNA(Asn) + L-Glutamine + ATP + H2O (R04212, EC 6.3.5.6). Catalysed by aspartyl-tRNA(Asn)/glutamyl-tRNA(Gln) amidotransferase subunit A: gatA (NGM07_01790); aspartyl-tRNA(Asn)/glutamyl-tRNA(Gln) amidotransferase subunit B: gatB (NGM07_16775); aspartyl-tRNA(Asn)/glutamyl-tRNA(Gln) amidotransferase subunit C: gatC (NGM07_01795).
- L-Cysteine => L-Cysteinyl-tRNA(Cys). ATP + L-Cysteine + tRNA(Cys) <=> AMP + Diphosphate + L-Cysteinyl-tRNA(Cys) (R03650, EC 6.1.1.16). Catalysed by cysteinyl-tRNA synthetase: cysS (NGM07_01660).
- Glutaminyl-tRNA => L-Glutamyl-tRNA(Gln). Glutaminyl-tRNA + L-Glutamate + Orthophosphate + ADP <=> L-Glutamyl-tRNA(Gln) + L-Glutamine + ATP + H2O (R03905, EC 6.3.5.7). Catalysed by aspartyl-tRNA(Asn)/glutamyl-tRNA(Gln) amidotransferase subunit A: gatA; aspartyl-tRNA(Asn)/glutamyl-tRNA(Gln) amidotransferase subunit B: gatB; aspartyl-tRNA(Asn)/glutamyl-tRNA(Gln) amidotransferase subunit C: gatC; glutamyl-tRNA(Gln) amidotransferase subunit E: gatE (NGM07_01145); glutamyl-tRNA(Gln) amidotransferase subunit D: gatD (NGM07_08080).
- Glycine => Glycyl-tRNA(Gly). ATP + Glycine + tRNA(Gly) <=> AMP + Diphosphate + Glycyl-tRNA(Gly) (R03654, EC 6.1.1.14). Catalysed by glycyl-tRNA synthetase: glyS (NGM07_11865).
- L-Histidine => L-Histidyl-tRNA(His). ATP + L-Histidine + tRNA(His) <=> AMP + Diphosphate + L-Histidyl-tRNA(His) (R03655, EC 6.1.1.21). Catalysed by histidyl-tRNA synthetase: hisS (NGM07_10060).
- L-Isoleucine => L-Isoleucyl-tRNA(Ile). ATP + L-Isoleucine + tRNA(Ile) <=> AMP + Diphosphate + L-Isoleucyl-tRNA(Ile) (R03656, EC 6.1.1.5). Catalysed by isoleucyl-tRNA synthetase: ileS (NGM07_13095).
- L-Leucine => L-Leucyl-tRNA. ATP + L-Leucine + tRNA(Leu) <=> AMP + Diphosphate + L-Leucyl-tRNA (R03657, EC 6.1.1.4). Catalysed by leucyl-tRNA synthetase: leuS (NGM07_10695), leuS (NGM07_12205).
- L-Lysine => L-Lysyl-tRNA. ATP + L-Lysine + tRNA(Lys) <=> AMP + Diphosphate + L-Lysyl-tRNA (R03658, EC 6.1.1.6). Catalysed by lysyl-tRNA synthetase, class I: lysS (NGM07_09700).
- L-Methionine => L-Methionyl-tRNA. ATP + L-Methionine + tRNA(Met) <=> AMP + Diphosphate + L-Methionyl-tRNA (R03659, EC 6.1.1.10). Catalysed by methionyl-tRNA synthetase: metG (NGM07_17120).
- L-Phenylalanine => L-Phenylalanyl-tRNA(Phe). ATP + L-Phenylalanine + tRNA(Phe) <=> AMP + Diphosphate + L-Phenylalanyl-tRNA(Phe) (R03660, EC 6.1.1.20). Catalysed by phenylalanyl-tRNA synthetase alpha chain: NGM07_12015; phenylalanyl-tRNA synthetase beta chain: pheT (NGM07_12020).
- L-Proline => L-Prolyl-tRNA(Pro). ATP + L-Proline + tRNA(Pro) <=> AMP + Diphosphate + L-Prolyl-tRNA(Pro) (R03661, EC 6.1.1.15). Catalysed by prolyl-tRNA synthetase: proS (NGM07_17920).
- L-Serine => L-Seryl-tRNA(Ser). ATP + L-Serine + tRNA(Ser) <=> AMP + Diphosphate + L-Seryl-tRNA(Ser) (R03662, EC 6.1.1.11). Catalysed by seryl-tRNA synthetase: serS (NGM07_09765).
- L-Threonine => L-Threonyl-tRNA(Thr). ATP + L-Threonine + tRNA(Thr) <=> AMP + Diphosphate + L-Threonyl-tRNA(Thr) (R03663, EC 6.1.1.3). Catalysed by threonyl-tRNA synthetase: thrS (NGM07_06200), NGM07_07950.
- L-Tryptophan => L-Tryptophanyl-tRNA(Trp). ATP + L-Tryptophan + tRNA(Trp) <=> AMP + Diphosphate + L-Tryptophanyl-tRNA(Trp) (R03664, EC 6.1.1.2). Catalysed by tryptophanyl-tRNA synthetase: NGM07_02030.
- L-Valine => L-Valyl-tRNA(Val). ATP + L-Valine + tRNA(Val) <=> AMP + Diphosphate + L-Valyl-tRNA(Val) (R03665, EC 6.1.1.9). Catalysed by valyl-tRNA synthetase: NGM07_14050.
- L-Aspartate => L-Aspartyl-tRNA(Asp). tRNA(Asp) + L-Aspartate + ATP <=> L-Aspartyl-tRNA(Asp) + Diphosphate + AMP (R05577, EC 6.1.1.23). Catalysed by nondiscriminating aspartyl-tRNA synthetase: aspS.
- L-Glutamate => L-Glutamyl-tRNA(Glu). tRNA(Glu) + L-Glutamate + ATP <=> L-Glutamyl-tRNA(Glu) + Diphosphate + AMP (R05578, EC 6.1.1.17). Catalysed by glutamyl-tRNA synthetase: NGM07_03150.
- L-Serine => L-Seryl-tRNA(Sec). ATP + L-Serine + tRNA(Sec) <=> AMP + Diphosphate + L-Seryl-tRNA(Sec) (R08218, EC 6.1.1.11). Catalysed by seryl-tRNA synthetase: serS.
